Pathway: Amyotrophic lateral sclerosis - Tachyglossus aculeatus (Australian echidna)
KEGG pathway tacu05014
Organism: Tachyglossus aculeatus (Australian echidna) (Eukaryotes > Animals > Mammals > Monotremata)
Derived from the reference map by orthology, which does not show that the pathway is active here.
Only part of this genome's gene assignments is listed here.
Class: Human Diseases > Neurodegenerative disease

Interactions and regulation (reference wiring, genes placed by orthology)
  APAF1 activates CASP9.
  CASP9 activates CASP3.
  119941451 [CASP1] activates BID.
  TARDBP inhibits NDUFV1 group (NDUFV1, NDUFV2, NDUFV3, NDUFA1, NDUFA2, NDUFA3, COXFA4L2, COXFA4, NDUFA5, NDUFA6, NDUFA7, NDUFA8, NDUFA9, NDUFA10, NDUFAB1, NDUFA11, NDUFA12, NDUFA13, NDUFB1, NDUFB2, NDUFB3, NDUFB4, NDUFB5, NDUFB6, NDUFB7, NDUFB8, NDUFB9, NDUFB10, NDUFB11, NDUFS1, NDUFS2, NDUFS3, NDUFS4, NDUFS5, NDUFS6, NDUFS7, NDUFS8, NDUFC1, 119930805 [NDUFA6], 119949920 [NDUFS8], 119941475 [NDUFC2]).
  BCL2 binds SOD1.
  SOD1 activates Superoxide/Hydrogen peroxide/Peroxynitrite.
  SOD1 inhibits BCL2, TOMM40/TOMM40L and VDAC1.
  SOD1 indirectly inhibits SDHA group (SDHA, SDHB, SDHC, SDHD) and 119946140 [COX5A] group (119946140 [COX5A], 119934551 [COX5B], 119942579 [COX6A], 119945757 [COX6B], 119926536 [COX6C], 119929859 [COX7B], 119944653 [COX7C]).
  Superoxide/Hydrogen peroxide/Peroxynitrite inhibits SLC1A2.
  ALS2 binds RAC1.
  ALS2 has lost its interaction with RAB5A.
  NOS2 activates Nitric oxide.
  PINK1 activates PRKN.
  The complex of TBK1 + TANK activates SMCR8 by phosphorylation.
  The complex of TBK1 + TANK has lost its interaction with OPTN and SQSTM1.
  SQSTM1 has lost its interaction with MAP1LC3B/MAP1LC3A.
  OPTN has lost its interaction with MAP1LC3B/MAP1LC3A.
  MTOR inhibits the complex of ULK1/ULK2 + ATG13 + RB1CC1 + ATG101 by phosphorylation.
  The complex of C9orf72 + WDR41 + SMCR8 activates RAB8A/RAB39B.
  RAB1A has lost its interaction with C9orf72.
  C9orf72 has lost its interaction with the complex of ULK1/ULK2 + ATG13 + RB1CC1 + ATG101.
  ATG2B/ATG2A binds WIPI1/WIPI2.
  SOD1 inhibits the complex of PSMA6 group (PSMA6, PSMA2, PSMA4, PSMA7, PSMA5, PSMA1, PSMA3, PSMB6, PSMB7, PSMB3, PSMB2, PSMB5, PSMB1, PSMB4) + PSMC2 group (PSMC2, PSMC1, PSMC4, PSMC6, PSMC3, PSMC5, PSMD2, PSMD1, PSMD3, PSMD9, PSMD12, PSMD11, PSMD6, PSMD7, PSMD13, PSMD14, PSMD8, ADRM1, SEM1, 119925243 [PSMC3]) by phosphorylation.
  SOD1 has lost its interaction with PPP3CB group (PPP3CB, PPP3CC, PPP3CA, PPP3R1).
  SOD1 inhibits DERL1.
  PPP3CB group has lost its interaction with TARDBP.
  TARDBP indirectly inhibits the complex of PSMA6 group + PSMC2 group.
  The complex of ULK1/ULK2 + ATG13 + ATG101 activates the complex of BECN1 + PIK3R4 + NRBF2 + PIK3C3 + ATG14 by phosphorylation.
  The complex of BECN1 + PIK3R4 + NRBF2 + PIK3C3 + ATG14 activates 1-Phosphatidyl-1D-myo-inositol 3-phosphate.
  1-Phosphatidyl-1D-myo-inositol 3-phosphate activates WIPI1/WIPI2.
  NCBP1 binds RNA.
  NXF1 binds RNA.
  ALYREF binds RNA.
  NXT2 binds RNA.
  SRSF3/SRSF7 binds RNA.
  The complex of PRKN + HDAC6 activates TARDBP by ubiquitination.
  TARDBP has lost its interaction with RNA.
  FUS has lost its interaction with RNA.
  ATXN2L/ATXN2 has lost its interaction with RNA.
  HNRNPA3/HNRNPA1/HNRNPA2B1 has lost its interaction with RNA.
  L-Glutamate activates GRIA1 group (GRIA1, GRIA2, GRIN1, GRIN2A, GRIN2B, GRIN2C, GRIN2D).
  SOD1 inhibits HSPA5 by phosphorylation.
  HSPA5 inhibits ATF6, ERN1 and EIF2AK3 by phosphorylation.
  ERN1 activates XBP1 and TRAF2.
  TRAF2 activates MAP3K5.
  ATF6 induces expression of DDIT3.
  EIF2AK3 activates EIF2S1.
  EIF2S1 activates ATF4.
  ATF4 induces expression of DDIT3.
  CHCHD10 has lost its interaction with TARDBP.
  VAPB inhibits ATF6 by phosphorylation.
  TNF activates TNFRSF1A/TNFRSF1B.
  TNFRSF1A/TNFRSF1B activates DAXX.
  DAXX activates MAP3K5.
  MAP3K5 activates MAP2K3 and MAP2K6 by phosphorylation.
  MAP2K6 activates MAPK13 group (MAPK13, MAPK14, MAPK11, MAPK12) by phosphorylation.
  MAPK13 group phosphorylates NEFL, NEFM and NEFH.
  NEFH inhibits KIF5C group (KIF5C, KIF5A, KIF5B, KLC1, KLC4, KLC2, KLC3).
  NEFM inhibits KIF5C group.
  NEFL inhibits KIF5C group.
  MAP2K3 activates MAPK13 group by phosphorylation.
  NOS1 activates Nitric oxide.
  NRG2/NRG3/NRG4 has lost its interaction with ERBB4.
  Copper activates SOD1.
  SOD1 activates Hydrogen peroxide.
  GPX1 group (GPX1, GPX3, GPX7, GPX2, GPX8) activates H2O.
  CAT activates H2O.
  SOD1 activates Hydroxyl radical.
  Hydroxyl radical inhibits NEFL, NEFM and NEFH.
  SOD1 inhibits NEFL.
  PRPH binds NEFL, NEFM and NEFH.
  SOD1 inhibits the complex of DCTN1 group (DCTN1, DCTN2, DCTN3, DCTN4, DCTN5, DCTN6, ACTR1B, ACTR1A, ACTR10) + DNAH17 group (DNAH17, DNAH7, DNAH9, DNAH6, DNAH8, DNAH14, DNAH11, DNAH10, DNAH3, DNAH2, DNAH5, DNAH1, DNAH12, DNAI1, DNAI2, DNAL1, DNAL4, 119949539 [DNAH]).

Genes
  SDHA (119949231): succinate dehydrogenase (ubiquinone) flavoprotein subunit [K00234; EC 1.3.5.1]
  SDHB (119928704): succinate dehydrogenase (ubiquinone) iron-sulfur subunit [K00235; EC 1.3.5.1]
  SDHC (119947106): succinate dehydrogenase (ubiquinone) cytochrome b560 subunit [K00236]
  SDHD (119934483): succinate dehydrogenase (ubiquinone) membrane anchor subunit [K00237]
  119935129: ubiquinol-cytochrome c reductase iron-sulfur subunit [K00411; EC 7.1.1.8]
  119940230: ubiquinol-cytochrome c reductase cytochrome c1 subunit [K00413]
  119950306: ubiquinol-cytochrome c reductase core subunit 1 [K00414]
  119942479: ubiquinol-cytochrome c reductase core subunit 2 [K00415]
  119940254: ubiquinol-cytochrome c reductase subunit 6 [K00416]
  119919458: ubiquinol-cytochrome c reductase subunit 8 [K00418]
  119942583: ubiquinol-cytochrome c reductase subunit 9 [K00419]
  119949451: ubiquinol-cytochrome c reductase subunit 10 [K00420]
  GPX1 (119919836): glutathione peroxidase [K00432; EC 1.11.1.9]
  GPX3 (119919940): glutathione peroxidase [K00432; EC 1.11.1.9]
  GPX7 (119940270): glutathione peroxidase [K00432; EC 1.11.1.9]
  GPX2 (119944504): glutathione peroxidase [K00432; EC 1.11.1.9]
  GPX8 (119944683): glutathione peroxidase [K00432; EC 1.11.1.9]
  PIK3C3 (119925635): phosphatidylinositol 3-kinase [K00914; EC 2.7.1.137]
  119941451: caspase 1 [K01370; EC 3.4.22.36]
  APAF1 (119936780): apoptotic protease-activating factor [K02084]
  ATP5PB (119930909): F-type H+-transporting ATPase subunit b [K02127]
  ATP5MC3 (119932317): F-type H+-transporting ATPase subunit c [K02128]
  ATP5MC2 (119933421): F-type H+-transporting ATPase subunit c [K02128]
  ATP5MC1 (119934641): F-type H+-transporting ATPase subunit c [K02128]
  ATP5PF (119945089): F-type H+-transporting ATPase subunit 6 [K02131]
  ATP5F1A (119925480): F-type H+-transporting ATPase subunit alpha [K02132]
  ATP5F1B (119933638): F-type H+-transporting ATPase subunit beta [K02133; EC 7.1.2.2]
  ATP5F1D (119950408): F-type H+-transporting ATPase subunit delta [K02134]
  ATP5F1E (119931537): F-type H+-transporting ATPase subunit epsilon [K02135]
  ATP5F1C (119921053): F-type H+-transporting ATPase subunit gamma [K02136]
  ATP5PO (119945181): F-type H+-transporting ATPase subunit O [K02137]
  ATP5PD (119921989): F-type H+-transporting ATPase subunit d [K02138]
  BAD (119943754): Bcl-2-antagonist of cell death [K02158]
  BAX (119933361): apoptosis regulator BAX [K02159]
  BCL2 (119948810): apoptosis regulator Bcl-2 [K02161]
  CASP3 (119935767): caspase 3 [K02187; EC 3.4.22.56]
  119946140: cytochrome c oxidase subunit 5a [K02264]
  119934551: cytochrome c oxidase subunit 5b [K02265]
  119942579: cytochrome c oxidase subunit 6A2, mitochondrial [K02266]
  119945757: cytochrome c oxidase subunit 6b [K02267]
  119926536: cytochrome c oxidase subunit 6c [K02268]
  119929859: cytochrome c oxidase subunit 7b [K02271]
  119944653: cytochrome c oxidase subunit 7c [K02272]
  DAXX (119922232): death-associated protein 6 [K02308]
  PSMA1 (119943859): 20S proteasome subunit alpha 6 [K02725; EC 3.4.25.1]
  PSMA2 (119940403): 20S proteasome subunit alpha 2 [K02726; EC 3.4.25.1]
  PSMA3 (119937109): 20S proteasome subunit alpha 7 [K02727; EC 3.4.25.1]
  PSMA4 (119945815): 20S proteasome subunit alpha 3 [K02728; EC 3.4.25.1]
  PSMA5 (119930922): 20S proteasome subunit alpha 5 [K02729; EC 3.4.25.1]
  PSMA6 (119936841): 20S proteasome subunit alpha 1 [K02730; EC 3.4.25.1]
  PSMA7 (119931822): 20S proteasome subunit alpha 4 [K02731; EC 3.4.25.1]
  PSMB1 (119940802): 20S proteasome subunit beta 6 [K02732; EC 3.4.25.1]
  PSMB2 (119938161): 20S proteasome subunit beta 4 [K02734; EC 3.4.25.1]
  PSMB3 (119934516): 20S proteasome subunit beta 3 [K02735; EC 3.4.25.1]
  PSMB4 (119947131): 20S proteasome subunit beta 7 [K02736; EC 3.4.25.1]
  PSMB5 (119921000): 20S proteasome subunit beta 5 [K02737; EC 3.4.25.1]
  PSMB6 (119947153): 20S proteasome subunit beta 1 [K02738; EC 3.4.25.1]
  PSMB7 (119927368): 20S proteasome subunit beta 2 [K02739; EC 3.4.25.1]
  PSMD2 (119926376): 26S proteasome regulatory subunit N1 [K03028]
  PSMD14 (119932283): 26S proteasome regulatory subunit N11 [K03030]
  PSMD8 (119945996): 26S proteasome regulatory subunit N12 [K03031]
  PSMD1 (119922569): 26S proteasome regulatory subunit N2 [K03032]
  PSMD3 (119934876): 26S proteasome regulatory subunit N3 [K03033]
  PSMD12 (119937744): 26S proteasome regulatory subunit N5 [K03035]
  PSMD11 (119934896): 26S proteasome regulatory subunit N6 [K03036]
  PSMD6 (119950198): 26S proteasome regulatory subunit N7 [K03037]
  PSMD7 (119934966): 26S proteasome regulatory subunit N8 [K03038]
  PSMD13 (119943371): 26S proteasome regulatory subunit N9 [K03039]
  PSMC2 (119921103): 26S proteasome regulatory subunit T1 [K03061]
  PSMC1 (119928346): 26S proteasome regulatory subunit T2 [K03062]
  PSMC4 (119945738): 26S proteasome regulatory subunit T3 [K03063]
  PSMC6 (119937001): 26S proteasome regulatory subunit T4 [K03064]
  119925243: 26S proteasome regulatory subunit T5 [K03065]
  PSMC3 (119943349): 26S proteasome regulatory subunit T5 [K03065]
  PSMC5 (119934423): 26S proteasome regulatory subunit T6 [K03066]
  TNF (119947339): tumor necrosis factor superfamily, member 2 [K03156]
  TNFRSF1A (119946494): tumor necrosis factor receptor superfamily member 1A [K03158]
  TRAF2 (119946463): TNF receptor-associated factor 2 [K03173; EC 2.3.2.27]
  EIF2S1 (119944715): translation initiation factor 2 subunit 1 [K03237]
  CAT (119943317): catalase [K03781; EC 1.11.1.6]
  NDUFS1 (119930619): NADH dehydrogenase (ubiquinone) Fe-S protein 1 [K03934; EC 7.1.1.2]
  NDUFS2 (119947127): NADH dehydrogenase (ubiquinone) Fe-S protein 2 [K03935; EC 7.1.1.2]
  NDUFS3 (119943936): NADH dehydrogenase (ubiquinone) Fe-S protein 3 [K03936; EC 7.1.1.2]
  NDUFS4 (119944798): NADH dehydrogenase (ubiquinone) Fe-S protein 4 [K03937]
  NDUFS5 (119938051): NADH dehydrogenase (ubiquinone) Fe-S protein 5 [K03938]
  NDUFS6 (119948859): NADH dehydrogenase (ubiquinone) Fe-S protein 6 [K03939]
  NDUFS7 (119950006): NADH dehydrogenase (ubiquinone) Fe-S protein 7 [K03940; EC 7.1.1.2]
  NDUFS8 (119943415): NADH dehydrogenase (ubiquinone) Fe-S protein 8 [K03941; EC 7.1.1.2]
  119949920: NADH dehydrogenase (ubiquinone) Fe-S protein 8 [K03941; EC 7.1.1.2]
  NDUFV1 (119943386): NADH dehydrogenase (ubiquinone) flavoprotein 1 [K03942; EC 7.1.1.2]
  NDUFV2 (119928554): NADH dehydrogenase (ubiquinone) flavoprotein 2 [K03943; EC 7.1.1.2]
  NDUFV3 (119940155): NADH dehydrogenase (ubiquinone) flavoprotein 3 [K03944]
  NDUFA1 (119930116): NADH dehydrogenase (ubiquinone) 1 alpha subcomplex subunit 1 [K03945]
  NDUFA2 (119949486): NADH dehydrogenase (ubiquinone) 1 alpha subcomplex subunit 2 [K03946]
  NDUFA3 (119933203): NADH dehydrogenase (ubiquinone) 1 alpha subcomplex subunit 3 [K03947]
  COXFA4L2 (119933522): NADH dehydrogenase (ubiquinone) 1 alpha subcomplex subunit 4 [K03948]
  COXFA4 (119949688): NADH dehydrogenase (ubiquinone) 1 alpha subcomplex subunit 4 [K03948]
  NDUFA5 (119933532): NADH dehydrogenase (ubiquinone) 1 alpha subcomplex subunit 5 [K03949]
  119930805: NADH dehydrogenase (ubiquinone) 1 alpha subcomplex subunit 6 [K03950]
  NDUFA6 (119936824): NADH dehydrogenase (ubiquinone) 1 alpha subcomplex subunit 6 [K03950]
  NDUFA7 (119949958): NADH dehydrogenase (ubiquinone) 1 alpha subcomplex subunit 7 [K03951]
  NDUFA8 (119927275): NADH dehydrogenase (ubiquinone) 1 alpha subcomplex subunit 8 [K03952]
  NDUFA9 (119946467): NADH dehydrogenase (ubiquinone) 1 alpha subcomplex subunit 9 [K03953]
  NDUFA10 (119930542): NADH dehydrogenase (ubiquinone) 1 alpha subcomplex subunit 10 [K03954]
  NDUFAB1 (119942124): NADH dehydrogenase (ubiquinone) 1 alpha/beta subcomplex 1, acyl-carrier protein [K03955]
  NDUFA11 (119950518): NADH dehydrogenase (ubiquinone) 1 alpha subcomplex subunit 11 [K03956]
  NDUFB1 (119930526): NADH dehydrogenase (ubiquinone) 1 beta subcomplex subunit 1 [K03957]
  NDUFB2 (119933660): NADH dehydrogenase (ubiquinone) 1 beta subcomplex subunit 2 [K03958]
  NDUFB3 (119930491): NADH dehydrogenase (ubiquinone) 1 beta subcomplex subunit 3 [K03959]
  NDUFB4 (119938354): NADH dehydrogenase (ubiquinone) 1 beta subcomplex subunit 4 [K03960]
  NDUFB5 (119925436): NADH dehydrogenase (ubiquinone) 1 beta subcomplex subunit 5 [K03961]
  NDUFB6 (119948029): NADH dehydrogenase (ubiquinone) 1 beta subcomplex subunit 6 [K03962]
  NDUFB7 (119950170): NADH dehydrogenase (ubiquinone) 1 beta subcomplex subunit 7 [K03963]
  NDUFB8 (119938270): NADH dehydrogenase (ubiquinone) 1 beta subcomplex subunit 8 [K03964]
  NDUFB9 (119940130): NADH dehydrogenase (ubiquinone) 1 beta subcomplex subunit 9 [K03965]
  NDUFB10 (119942439): NADH dehydrogenase (ubiquinone) 1 beta subcomplex subunit 10 [K03966]
  NDUFC1 (119935744): NADH dehydrogenase (ubiquinone) 1 subunit C1 [K03967]
  119941475: NADH dehydrogenase (ubiquinone) 1 subunit C2 [K03968]
  PPP3CB (119925901): serine/threonine-protein phosphatase 2B catalytic subunit [K04348; EC 3.1.3.16]
  PPP3CC (119928491): serine/threonine-protein phosphatase 2B catalytic subunit [K04348; EC 3.1.3.16]
  PPP3CA (119947579): serine/threonine-protein phosphatase 2B catalytic subunit [K04348; EC 3.1.3.16]
  ATF4 (119937182): cyclic AMP-dependent transcription factor ATF-4 [K04374]
  RAC1 (119941935): Ras-related C3 botulinum toxin substrate 1 [K04392]
  CASP9 (119928374): caspase 9 [K04399; EC 3.4.22.62]
  MAP3K5 (119945193): mitogen-activated protein kinase kinase kinase 5 [K04426; EC 2.7.11.25]
  MAP2K3 (119941951): mitogen-activated protein kinase kinase 3 [K04432; EC 2.7.12.2]
  MAP2K6 (119937668): mitogen-activated protein kinase kinase 6 [K04433; EC 2.7.12.2]
  MAPK13 (119930896): p38 MAP kinase [K04441; EC 2.7.11.24]
  MAPK14 (119930897): p38 MAP kinase [K04441; EC 2.7.11.24]
  MAPK11 (119937134): p38 MAP kinase [K04441; EC 2.7.11.24]
  MAPK12 (119937152): p38 MAP kinase [K04441; EC 2.7.11.24]
  TP53 (119946776): tumor protein p53 [K04451]
  DDIT3 (119933538): DNA damage-inducible transcript 3 [K04452]
  UBQLN4 (119947099): ubiquilin [K04523]
  UBQLN1 (119948035): ubiquilin [K04523]
  119949465: ubiquilin [K04523]
  PRKN (119941700): parkin [K04556; EC 2.3.2.31]
  SOD1 (119945213): superoxide dismutase, Cu-Zn family [K04565; EC 1.15.1.1]
  CCS (119943560): copper chaperone for superoxide dismutase [K04569]
  BCL2L1 (119931667): Bcl-2-like 1 (apoptosis regulator Bcl-X) [K04570]
  NEFL (119928608): neurofilament light polypeptide [K04572]
  NEFM (119928888): neurofilament medium polypeptide (neurofilament 3) [K04573]
  NEFH (119941838): neurofilament heavy polypeptide [K04574]
  ALS2 (119930512): amyotrophic lateral sclerosis 2 protein [K04575]
  DCTN1 (119926494): dynactin 1 [K04648]
  BID (119921169): BH3 interacting domain death agonist [K04726]
  ITPR3 (119930914): inositol 1,4,5-triphosphate receptor type 3 [K04960]
  ERBB4 (119930594): receptor tyrosine-protein kinase erbB-4 [K05085; EC 2.7.10.1]
  TNFRSF1B (119928379): tumor necrosis factor receptor superfamily member 1B [K05141]
  GRIA1 (119950173): glutamate receptor 1 [K05197]
  GRIA2 (119935540): glutamate receptor 2 [K05198]
  GRIN1 (119946491): glutamate receptor ionotropic, NMDA 1 [K05208]
  GRIN2A (119942596): glutamate receptor ionotropic, NMDA 2A [K05209]
  GRIN2B (119946628): glutamate receptor ionotropic, NMDA 2B [K05210]
  GRIN2C (119921950): glutamate receptor ionotropic, NMDA 2C [K05211]
  GRIN2D (119933350): glutamate receptor ionotropic, NMDA 2D [K05212]
  TBK1 (119936975): TANK-binding kinase 1 [K05410; EC 2.7.11.10]
  NRG2 (119949411): neuregulin 2 [K05456]
  NRG3 (119925302): neuregulin 3 [K05457]
  NRG4 (119945762): neuregulin 4 [K05458]
  SLC1A2 (119943648): solute carrier family 1 (glial high affinity glutamate transporter), member 2 [K05613]
  PINK1 (119928763): PTEN induced putative kinase 1 [K05688; EC 2.7.11.1]
  ACTG1 (119923464): (RefSeq) actin, cytoplasmic 2 [K05692]
  ACTL8 (119928891): (RefSeq) actin-like protein 8 [K05692]
  ACTB (119941909): (RefSeq) actin, cytoplasmic 1 [K05692]
  119946230: actin, cytoplasmic type 5 [K05692]
  PFN2 (119930874): profilin [K05759]
  PFN1 (119947115): profilin [K05759]
  PFN3 (119949591): profilin [K05759]
  VDAC1 (119950105): voltage-dependent anion channel protein 1 [K05862]
  PPP3R1 (119932375): serine/threonine-protein phosphatase 2B regulatory subunit [K06268]
  ADRM1 (119931310): 26S proteasome regulatory subunit N13 [K06691]
  PSMD9 (119942379): 26S proteasome regulatory subunit N4 [K06693]
  MTOR (119928157): serine/threonine-protein kinase mTOR [K07203; EC 2.7.11.1]
  119932961: tubulin alpha-1C chain isoform X1 [K07374]
  TUBB4A (119919789): tubulin beta [K07375]
  TUBB6 (119928279): tubulin beta [K07375]
  TUBB1 (119931588): tubulin beta [K07375]
  TUBB3 (119934789): tubulin beta [K07375]
  TUBB4B (119946424): tubulin beta [K07375]
  119946685: tubulin beta [K07375]
  119946686: tubulin beta [K07375]
  TUBB (119947404): tubulin beta [K07375]
  PRPH (119932960): peripherin [K07607]
  RAB1A (119932563): Ras-related protein Rab-1A [K07874]
  RAB5A (119944673): Ras-related protein Rab-5A [K07887]
  RAB8A (119950553): Ras-related protein Rab-8A [K07901]
  RAB39B (119929654): Ras-related protein Rab-39B [K07925]
  ULK2 (119938966): serine/threonine-protein kinase ULK2 [K08269; EC 2.7.11.1]
  ATG13 (119944184): autophagy-related protein 13 [K08331]
  PIK3R4 (119945430): phosphoinositide-3-kinase, regulatory subunit 4 [K08333; EC 2.7.11.1]
  BECN1 (119934155): beclin [K08334]
  ERN1 (119937549): serine/threonine-protein kinase/endoribonuclease IRE1 [K08852; EC 2.7.11.1, 3.1.26.-]
  EIF2AK3 (119932834): eukaryotic translation initiation factor 2-alpha kinase 3 [K08860; EC 2.7.11.1]
  XBP1 (119942414): X box-binding protein 1 [K09027]
  ATF6 (119938125): cyclic AMP-dependent transcription factor ATF-6 alpha [K09054]
  TPR (119938049): nucleoprotein TPR [K09291]
  HSPA5 (119926684): endoplasmic reticulum chaperone BiP [K09490; EC 5.6.1.10]
  KIF5C (119932505): kinesin family member 5 (plus-end-directed kinesin ATPase) [K10396; EC 5.6.1.3]
  KIF5A (119933417): kinesin family member 5 (plus-end-directed kinesin ATPase) [K10396; EC 5.6.1.3]
  KIF5B (119936050): kinesin family member 5 (plus-end-directed kinesin ATPase) [K10396; EC 5.6.1.3]
  KLC1 (119932259): kinesin light chain [K10407]
  KLC4 (119940746): kinesin light chain [K10407]
  KLC2 (119943466): kinesin light chain [K10407]
  KLC3 (119946186): kinesin light chain [K10407]
  DNAH17 (119921945): dynein axonemal heavy chain [K10408]
  DNAH7 (119930508): dynein axonemal heavy chain [K10408]
  DNAH9 (119937862): dynein axonemal heavy chain [K10408]
  DNAH6 (119939492): dynein axonemal heavy chain [K10408]
  DNAH8 (119940736): dynein axonemal heavy chain [K10408]
  DNAH14 (119940882): dynein axonemal heavy chain [K10408]
  DNAH11 (119940939): dynein axonemal heavy chain [K10408]
  DNAH10 (119941791): dynein axonemal heavy chain [K10408]
  DNAH3 (119941922): dynein axonemal heavy chain [K10408]
  DNAH2 (119947224): dynein axonemal heavy chain [K10408]
  DNAH5 (119948900): dynein axonemal heavy chain [K10408]
  DNAH1 (119949455): dynein axonemal heavy chain [K10408]
  119949539: dynein axonemal heavy chain [K10408]
  DNAH12 (119950174): dynein axonemal heavy chain [K10408]
  DNAI1 (119925596): dynein axonemal intermediate chain 1 [K10409]
  DNAL1 (119944752): dynein axonemal light chain 1 [K10411]
  DNAL4 (119936881): dynein axonemal light chain 4 [K10412]
  DCTN2 (119933583): dynactin 2 [K10424]
  DCTN3 (119923354): dynactin 3 [K10425]
  DCTN4 (119950196): dynactin 4 [K10426]
  DCTN5 (119942532): dynactin 5 [K10427]
  DCTN6 (119939254): dynactin 6 [K10428]
  MAP1LC3B (119934364): microtubule-associated protein 1 light chain [K10435]
  MAP1LC3A (119937643): microtubule-associated protein 1 light chain [K10435]
  SETX (119927393): (RefSeq) probable helicase senataxin [K10706; EC 5.6.2.5, 5.6.2.3]
  VAPB (119931316): vesicle-associated membrane protein-associated protein B [K10707]
  SEM1 (119950382): 26 proteasome complex subunit DSS1 [K10881]
  DNAI2 (119937730): dynein axonemal intermediate chain 2 [K11143]
  NDUFB11 (119930102): NADH dehydrogenase (ubiquinone) 1 beta subcomplex subunit 11 [K11351]
  NDUFA12 (119936832): NADH dehydrogenase (ubiquinone) 1 alpha subcomplex subunit 12 [K11352]
  NDUFA13 (119919913): NADH dehydrogenase (ubiquinone) 1 alpha subcomplex subunit 13 [K11353]
  HDAC6 (119929929): histone deacetylase 6 [K11407; EC 3.5.1.98]
  TOMM40 (119945941): mitochondrial import receptor subunit TOM40 [K11518]
  TOMM40L (119947105): mitochondrial import receptor subunit TOM40 [K11518]
  DERL1 (119926559): Derlin-1 [K11519]
  RANBP2 (119921350): E3 SUMO-protein ligase RanBP2 [K12172; EC 2.3.2.-]
  CHMP2B (119945220): charged multivesicular body protein 2B [K12192]
  TANK (119932487): TRAF family member-associated NF-kappa-B activator [K12650]
  HNRNPA3 (119932441): heterogeneous nuclear ribonucleoprotein A1/A3 [K12741]
  HNRNPA1 (119933401): heterogeneous nuclear ribonucleoprotein A1/A3 [K12741]
  ALYREF (119923549): THO complex subunit 4 [K12881]
  NCBP1 (119947845): nuclear cap-binding protein subunit 1 [K12882]
  SRSF3 (119930515): serine/arginine-rich splicing factor 3 [K12892]
  SRSF7 (119945993): serine/arginine-rich splicing factor 7 [K12896]
  FUS (119942554): RNA-binding protein FUS [K13098]
  HNRNPA2B1 (119940457): heterogeneous nuclear ribonucleoprotein A2/B1 [K13158]
  MATR3 (119949442): matrin 3 [K13213]
  NOS1 (119942806): nitric-oxide synthase, brain [K13240; EC 1.14.13.39]
  NOS2 (119939281): nitric-oxide synthase, inducible [K13241; EC 1.14.13.39]
  VCP (119922896): transitional endoplasmic reticulum ATPase [K13525]
  SEC13 (119919525): protein transport protein SEC13 [K14004]
  NXF1 (119943334): nuclear RNA export factor [K14284]
  NXT2 (119929883): NTF2-related export protein 1/2 [K14285]
  NUP50 (119937148): nuclear pore complex protein Nup50 [K14295]
  NUP153 (119949186): nuclear pore complex protein Nup153 [K14296]
  NUP98 (119944680): nuclear pore complex protein Nup98-Nup96 [K14297]
  RAE1 (119931817): mRNA export factor [K14298]
  SEH1L (119928187): nucleoporin SEH1 [K14299]
  NUP133 (119940971): nuclear pore complex protein Nup133 [K14300]
  NUP107 (119936803): nuclear pore complex protein Nup107 [K14301]
  NUP37 (119937211): nuclear pore complex protein Nup37 [K14302]
  NUP160 (119943577): nuclear pore complex protein Nup160 [K14303]
  NUP85 (119921977): nuclear pore complex protein Nup85 [K14304]
  NUP43 (119922140): nuclear pore complex protein Nup43 [K14305]
  NUP62CL (119929828): nuclear pore complex protein Nup62 [K14306]
  NUP58 (119941198): nucleoporin p58/p45 [K14307]
  NUP54 (119939582): nuclear pore complex protein Nup54 [K14308]
  NUP93 (119934934): nuclear pore complex protein Nup93 [K14309]
  NUP205 (119933127): nuclear pore complex protein Nup205 [K14310]
  NUP188 (119926705): nuclear pore complex protein Nup188 [K14311]
  NUP155 (119925614): nuclear pore complex protein Nup155 [K14312]
  NUP35 (119932580): nuclear pore complex protein Nup53 [K14313]
  NUP210 (119919980): nuclear pore complex protein Nup210 [K14314]
  NUP210L (119947008): nuclear pore complex protein Nup210 [K14314]
  NDC1 (119933550): nucleoporin NDC1 [K14315]
  119939266: nuclear pore complex protein Nup121 [K14316]
  NUP214 (119926634): nuclear pore complex protein Nup214 [K14317]
  NUP88 (119939657): nuclear pore complex protein Nup88 [K14318]
  SQSTM1 (119949240): sequestosome 1 [K14381]
  ACTR1B (119934223): centractin [K16575]
  ACTR1A (119937937): centractin [K16575]
  ACTR10 (119937199): actin-related protein 10 [K16576]
  ANXA7 (119925461): annexin A7/11 [K17095]
  ANXA11 (119925501): annexin A7/11 [K17095]
  RB1CC1 (119945420): RB1-inducible coiled-coil protein 1 [K17589]
  ATG14 (119937111): beclin 1-associated autophagy-related key regulator [K17889]
  ATG2B (119930038): autophagy-related protein 2 [K17906]
  ATG2A (119943471): autophagy-related protein 2 [K17906]
  WIPI1 (119937734): autophagy-related protein 18 [K17908]
  WIPI2 (119941936): autophagy-related protein 18 [K17908]
  GLE1 (119926726): nucleoporin GLE1 [K18723]
  SPG11 (119931339): spatacsin [K19026]
  ATG101 (119933308): autophagy-related protein 101 [K19730]
  OPTN (119921007): optineurin [K19946]
  SIGMAR1 (119923355): sigma non-opioid intracellular receptor [K20719]
  MCU (119925299): calcium uniporter protein, mitochondrial [K20858]
  NRBF2 (119925539): nuclear receptor-binding factor 2 [K21246]
  ULK1 (119941784): serine/threonine-protein kinase ULK1 [K21357; EC 2.7.11.1]
  CHCHD10 (119942501): coiled-coil-helix-coiled-coil-helix domain-containing protein 10 [K22759]
  FIG4 (119940765): phosphatidylinositol 3,5-bisphosphate 5-phosphatase [K22913; EC 3.1.3.-]
  TARDBP (119928260): TAR DNA-binding protein 43 [K23600]
  C9orf72 (119947978): guanine nucleotide exchange protein C9orf72 [K23609]
  WDR41 (119944601): WD repeat-containing protein 41 [K23610]
  SMCR8 (119942789): guanine nucleotide exchange protein SMCR8 [K23611]
  ATXN2L (119941839): ataxin-2 [K23625]
  ATXN2 (119942336): ataxin-2 [K23625]
